Organism: Myiagra hebetior. Proteins placed by automatic annotation (unreviewed entries).

Sub-pathway: N-acetyl-alpha-D-glucosamine 1-phosphate from alpha-D-glucosamine 6-phosphate (route I)
Step 1 of 2: glucosamine-phosphate N-acetyltransferase (EC 2.3.1.4). Genes: Gnpnat1 (MYIHEB_R00892, A0A7K9JC28)
  D-glucosamine 6-phosphate + acetyl-CoA = N-acetyl-D-glucosamine 6-phosphate + CoA + H(+) [RHEA:10292]
Step 2 of 2: phosphoacetylglucosamine mutase (EC 5.4.2.3). Genes: Pgm3 (MYIHEB_R01843, A0A7K9ITL7)
  N-acetyl-alpha-D-glucosamine 1-phosphate = N-acetyl-D-glucosamine 6-phosphate [RHEA:23804]

Sub-pathway: alpha-D-glucosamine 6-phosphate from D-fructose 6-phosphate
Step 1 of 1: glutamine--fructose-6-phosphate transaminase (isomerizing) (EC 2.6.1.16). Genes: Gfpt1 (MYIHEB_R06670, A0A7K9IE76), Gfpt2 (MYIHEB_R10395, A0A7K9J8H4)
  D-fructose 6-phosphate + L-glutamine = D-glucosamine 6-phosphate + L-glutamate [RHEA:13237]

Pathway: UDP-N-acetyl-alpha-D-glucosamine biosynthesis (nucleotide-sugar biosynthesis) in Myiagra hebetior.
